Tetrahydrofolylpolyglutamate biosynthesis in Trifolium subterraneum

Class: Cofactor biosynthesis. Proteins placed by automatic annotation (unreviewed entries).

Member: tetrahydrofolate synthase (EC 6.3.2.17). Genes: TSUD_133470 (A0A2Z6NW45), TSUD_247710 (A0A2Z6PCK8)
  (6S)-5,6,7,8-tetrahydrofolyl-(gamma-L-Glu)(n) + L-glutamate + ATP = (6S)-5,6,7,8-tetrahydrofolyl-(gamma-L-Glu)(n+1) + ADP + phosphate + H(+) [RHEA:10580]
